Menaquinone biosynthesis in Geodermatophilus normandii

Class: Quinol/quinone metabolism. Proteins placed by automatic annotation (unreviewed entries).

Sub-pathway: menaquinol from 1,4-dihydroxy-2-naphthoate
Step 1 of 2: 1,4-dihydroxy-2-naphthoate polyprenyltransferase (EC 2.5.1.74). Genes: menA (JD79_01849, A0A317QIU8)
  an all-trans-polyprenyl diphosphate + 1,4-dihydroxy-2-naphthoate + H(+) = a 2-demethylmenaquinol + CO2 + diphosphate [RHEA:26478]
Step 2 of 2: demethylmenaquinone methyltransferase (EC 2.1.1.163). Genes: menG (JD79_01857, A0A317QG76)
  a 2-demethylmenaquinol + S-adenosyl-L-methionine = a menaquinol + S-adenosyl-L-homocysteine + H(+) [RHEA:42640]

Not placed at a step:
Member: o-succinylbenzoate synthase (EC 4.2.1.113). Genes: menC (JD79_01851, A0A317QI44)
  (1R,6R)-6-hydroxy-2-succinyl-cyclohexa-2,4-diene-1-carboxylate = 2-succinylbenzoate + H2O [RHEA:10196]
Member: 2-succinyl-5-enolpyruvyl-6-hydroxy-3-cyclohexene-1-carboxylic-acid synthase (EC 2.2.1.9). Genes: menD (JD79_01852, A0A317QII8)
  isochorismate + 2-oxoglutarate + H(+) = 5-enolpyruvoyl-6-hydroxy-2-succinyl-cyclohex-3-ene-1-carboxylate + CO2 [RHEA:25593]
Member: 1,4-dihydroxy-2-naphthoyl-CoA synthase (EC 4.1.3.36). Genes: menB (JD79_01003, A0A317QEU3)
  2-succinylbenzoyl-CoA + H(+) = 1,4-dihydroxy-2-naphthoyl-CoA + H2O [RHEA:26562]
